Glycine biosynthesis in Luteibaculum oceani

Class: Amino-acid biosynthesis. Proteins placed by automatic annotation (unreviewed entries).

Sub-pathway: glycine from L-serine
Step 1 of 1: glycine hydroxymethyltransferase (EC 2.1.2.1). Genes: glyA (FRX97_05375, A0A5C6V8R7)
  (6R)-5,10-methylene-5,6,7,8-tetrahydrofolate + glycine + H2O = (6S)-5,6,7,8-tetrahydrofolate + L-serine [RHEA:15481]
